One subsystem of Xam_Biomass&Xanthan(completed_mar15)_model (davidoctaviobotero/Xpm_metabolic_model), a genome-scale metabolic model of Xanthomonas phaseoli pv. manihotis str. CIO151: 21 reactions and 23 genes.
The model file names no subsystems; reactions are grouped by the subsystem or pathway that their identifiers have in BiGG, VMH, KEGG or MetaCyc, so a group may be only a fragment of its pathway.

reaction | equation | compartment | EC | gene rule | PMID
Aldose 1-epimerase (glucose) | glc_bD => D-Glucose | cytosol | - | 1185660.4.peg.4549 | -
Hexokinase (D-glucose:ATP) | ATP C10H12N5O13P3 + D-Glucose => ADP C10H12N5O10P2 + D-Glucose 6-phosphate + H+ | cytosol | 2.7.1.1, 2.7.1.2 | 1185660.4.peg.2337 | -
Glucose-6-phosphate isomerase | D-Glucose 6-phosphate <=> D-Fructose 6-phosphate | cytosol | 5.3.1.9 | 1185660.4.peg.1829 | -
Glucose 6 phosphate isomerase | Beta D glucose 6 phosphate C6H11O9P <=> D-Fructose 6-phosphate | cytosol | 5.3.1.9 | 1185660.4.peg.1829 | -
Phosphofructokinase | ATP C10H12N5O13P3 + D-Fructose 6-phosphate => ADP C10H12N5O10P2 + D-Fructose 1,6-bisphosphate + H+ | cytosol | 2.7.1.11 | 1185660.4.peg.3266 | -
Fructose-bisphosphate aldolase | Dihydroxyacetone phosphate + Glyceraldehyde 3-phosphate <=> D-Fructose 1,6-bisphosphate | cytosol | 4.1.2.13 | 1185660.4.peg.3367 | -
Fructose-bisphosphatase | D-Fructose 1,6-bisphosphate + H2O => D-Fructose 6-phosphate + Phosphate | cytosol | 3.1.3.11 | 1185660.4.peg.118 or 1185660.4.peg.1875 | -
PFK  adp | ADP C10H12N5O10P2 + D-Fructose 6-phosphate => AMP C10H12N5O7P + D-Fructose 1,6-bisphosphate + H+ | cytosol | 2.7.1.146 | 1185660.4.peg.865 | -
Glycine-cleavage complex | H+ + Lipoylprotein S2X + NADH <=> Dihydrolipolprotein H2S2X + NAD+ | cytosol | 1.8.1.4 | (1185660.4.peg.3027 and 1185660.4.peg.2786) or (1185660.4.peg.2786 and unknown genes | -
Glucokinase | ATP C10H12N5O13P3 + glc_bD => ADP C10H12N5O10P2 + Beta D glucose 6 phosphate C6H11O9P + H+ | cytosol | - | 1185660.4.peg.2337 | -
PEPCK | GTP C10H12N5O14P3 + Oxaloacetate => CO2 + GDP C10H12N5O11P2 + Phosphoenolpyruvate | cytosol | - | 1185660.4.peg.3790 | -
Enolase | D-Glycerate 2-phosphate <=> H2O + Phosphoenolpyruvate | cytosol | 4.2.1.11 | 1185660.4.peg.1761 | -
Pyruvate kinase | ADP C10H12N5O10P2 + H+ + Phosphoenolpyruvate <=> ATP C10H12N5O13P3 + Pyruvate | cytosol | 2.7.1.40 | 1185660.4.peg.3369 | -
L-lactate dehydrogenase | H+ + NADH + Pyruvate <=> L-Lactate + NAD+ | cytosol | 1.1.1.27 | 1185660.4.peg.109 or 1185660.4.peg.109 | -
Pyruvate dehydrogenase | CoA + NAD+ + Pyruvate => Acetyl-CoA + CO2 + NADH | cytosol | 1.2.1, 1.2.1.51, 1.2.4.1 | xanmn_chr03_0256 and xanmn_chr13_0067 and xanmn_chr13_0065 | -
Phosphoenolpyruvate synthase | ATP C10H12N5O13P3 + H2O + Pyruvate => AMP C10H12N5O7P + 2 H+ + Phosphoenolpyruvate + Phosphate | cytosol | 2.7.9.2 | 1185660.4.peg.2361 | -
Acylphosphatase, chloroplast | 3-Phospho-D-glyceroyl phosphate + H2O => 3-Phospho-D-glycerate + H+ + Phosphate | cytosol | 3.6.1.7 | 1185660.4.peg.966 | -
Phosphoglycerate kinase | 3-Phospho-D-glycerate + ATP C10H12N5O13P3 <=> 3-Phospho-D-glyceroyl phosphate + ADP C10H12N5O10P2 | cytosol | 2.7.2.3 | 1185660.4.peg.3372 | -
Glyceraldehyde-3-phosphate dehydrogenase | 3-Phospho-D-glyceroyl phosphate + H+ + NADH <=> Glyceraldehyde 3-phosphate + NAD+ + Phosphate | cytosol | 1.2.1.12, 1.2.1.59 | 1185660.4.peg.3376 | -
Triose-phosphate isomerase | Glyceraldehyde 3-phosphate <=> Dihydroxyacetone phosphate | cytosol | 5.3.1.1 | 1185660.4.peg.2612 | -
Phosphoglycerate mutase | 3-Phospho-D-glycerate <=> D-Glycerate 2-phosphate | cytosol | 5.4.2.1, 5.4.2.11, 5.4.2.12 | 1185660.4.peg.3096 | -

Subsystem: Glycolysis / Gluconeogenesis